A KEGG organism pathway
Organism: Achromobacter veterisilvae (Prokaryotes > Bacteria > Betaproteobacteria > Achromobacter)
Projected from a reference pathway through KEGG orthologs, so not all of it need apply to this organism.
Only part of this genome's gene assignments is listed here.

[Reaction sequence 1 (genes listed for only part of it)]
(1) Glycerone phosphate <=> D-Glyceraldehyde 3-phosphate. D-Glyceraldehyde 3-phosphate <=> Glycerone phosphate (R01015, EC 5.3.1.1). Catalysed by triosephosphate isomerase (TIM): tpiA (WHX56_10785).
(2) D-Glyceraldehyde 3-phosphate <=> 3-Phospho-D-glyceroyl phosphate. D-Glyceraldehyde 3-phosphate + Orthophosphate + NAD+ <=> 3-Phospho-D-glyceroyl phosphate + NADH + H+ (R01061, EC 1.2.1.12). Catalysed by glyceraldehyde 3-phosphate dehydrogenase (phosphorylating): gap (WHX56_28100).
(3) 3-Phospho-D-glyceroyl phosphate <=> 3-Phospho-D-glycerate. Reaction R01512.
(4) 3-Phospho-D-glycerate <=> 2-Phospho-D-glycerate. 2-Phospho-D-glycerate <=> 3-Phospho-D-glycerate (R01518, EC 5.4.2.11). Catalysed by 2,3-bisphosphoglycerate-dependent phosphoglycerate mutase: gpmA (WHX56_02605).
(5) 2-Phospho-D-glycerate <=> Phosphoenolpyruvate. 2-Phospho-D-glycerate <=> Phosphoenolpyruvate + H2O (R00658, EC 4.2.1.11). Catalysed by enolase 1/2/3: eno (WHX56_12330), eno (WHX56_16645).
(6) Phosphoenolpyruvate => Pyruvate. ATP + Pyruvate <=> ADP + Phosphoenolpyruvate (R00200, EC 2.7.1.40). Catalysed by pyruvate kinase: pyk (WHX56_09410).

[Reaction sequence 2]
(1) Pyruvate + Thiamin diphosphate => 2-(alpha-Hydroxyethyl)thiamine diphosphate. Pyruvate + Thiamin diphosphate <=> 2-(alpha-Hydroxyethyl)thiamine diphosphate + CO2 (R00014, EC 1.2.4.1). Catalysed by pyruvate dehydrogenase E1 component: mdeB (WHX56_12460), aceE (WHX56_16205), aceE (WHX56_17660).
(2) 2-(alpha-Hydroxyethyl)thiamine diphosphate + Enzyme N6-(lipoyl)lysine <=> [Dihydrolipoyllysine-residue acetyltransferase] S-acetyldihydrolipoyllysine + Thiamin diphosphate (R03270, EC 1.2.4.1). Catalysed by pyruvate dehydrogenase E1 component: mdeB, aceE.
(3) [Dihydrolipoyllysine-residue acetyltransferase] S-acetyldihydrolipoyllysine <=> Acetyl-CoA + Enzyme N6-(dihydrolipoyl)lysine. Acetyl-CoA + Enzyme N6-(dihydrolipoyl)lysine <=> CoA + [Dihydrolipoyllysine-residue acetyltransferase] S-acetyldihydrolipoyllysine (R02569, EC 2.3.1.12). Catalysed by pyruvate dehydrogenase E2 component (dihydrolipoyllysine-residue acetyltransferase): aceF (WHX56_17665).
- Alternative to steps 1-3: Pyruvate => Acetyl-CoA. Pyruvate + CoA + NAD+ <=> Acetyl-CoA + CO2 + NADH + H+ (R00209, EC 1.2.1.104). Catalysed by pyruvate dehydrogenase E1 component: mdeB, aceE; dihydrolipoyl dehydrogenase: lpdA (WHX56_17345); pyruvate dehydrogenase E2 component (dihydrolipoyllysine-residue acetyltransferase): aceF.
(4) Enzyme N6-(dihydrolipoyl)lysine <=> Enzyme N6-(lipoyl)lysine. Enzyme N6-(dihydrolipoyl)lysine + NAD+ <=> Enzyme N6-(lipoyl)lysine + NADH + H+ (R07618, EC 1.8.1.4). Catalysed by dihydrolipoyl dehydrogenase: lpdA.

[Reaction sequence 3 (genes listed for only part of it)]
(1) alpha-D-Glucose => alpha-D-Glucose 6-phosphate. Reaction R01786 or R02189 or R09085.
(2) alpha-D-Glucose 6-phosphate <=> D-Fructose 6-phosphate (R13199, EC 5.3.1.9). Catalysed by glucose-6-phosphate isomerase: pgi (WHX56_25260), pgi (WHX56_30405); transaldolase / glucose-6-phosphate isomerase: WHX56_26130.
(3) D-Fructose 6-phosphate => D-Fructose 1,6-bisphosphate. Reaction R00756 or R05805.
(4) D-Fructose 1,6-bisphosphate <=> Glycerone phosphate + D-Glyceraldehyde 3-phosphate (R01068, EC 4.1.2.13). Catalysed by fructose-bisphosphate aldolase, class II: fba (WHX56_27865).
(5) Glycerone phosphate <=> D-Glyceraldehyde 3-phosphate. Reaction R01015 (tpiA), as in step 1 of reaction sequence 1.
(6) D-Glyceraldehyde 3-phosphate <=> 3-Phospho-D-glyceroyl phosphate. Reaction R01061 (gap), as in step 2 of reaction sequence 1.
(7) 3-Phospho-D-glyceroyl phosphate <=> 3-Phospho-D-glycerate. Reaction R01512.
(8) 3-Phospho-D-glycerate <=> 2-Phospho-D-glycerate. Reaction R01518 (gpmA), as in step 4 of reaction sequence 1.
(9) 2-Phospho-D-glycerate <=> Phosphoenolpyruvate. Reaction R00658 (eno), as in step 5 of reaction sequence 1.
(10) Phosphoenolpyruvate => Pyruvate. Reaction R00200 (pyk), as in step 6 of reaction sequence 1.

[Further reactions]
- alpha-D-Glucose 6-phosphate <=> beta-D-Glucose 6-phosphate (R02739, EC 5.3.1.9). Catalysed by glucose-6-phosphate isomerase: pgi; transaldolase / glucose-6-phosphate isomerase: WHX56_26130.
- alpha-D-Glucose 6-phosphate <=> beta-D-Fructose 6-phosphate (R02740, EC 5.3.1.9). Catalysed by glucose-6-phosphate isomerase: pgi; transaldolase / glucose-6-phosphate isomerase: WHX56_26130.
- Acetyl-CoA => Acetate. ATP + Acetate + CoA <=> ADP + Acetyl-CoA + Orthophosphate (R00229, EC 6.2.1.13). Catalysed by acetate---CoA ligase (ADP-forming): WHX56_00930.
- Acetaldehyde <=> Acetate. Acetaldehyde + NAD+ + H2O <=> Acetate + NADH + H+ (R00710, EC 1.2.1.3). Catalysed by aldehyde dehydrogenase (NAD+): WHX56_01695.
- Acetaldehyde <=> Acetate. Acetaldehyde + NADP+ + H2O <=> Acetate + NADPH + H+ (R00711, EC 1.2.1.-). Catalysed by aldehyde dehydrogenase: adh (WHX56_06625).
- Ethanol <=> Acetaldehyde. Ethanol + NAD+ <=> Acetaldehyde + NADH + H+ (R00754, EC 1.1.1.1). Catalysed by S-(hydroxymethyl)glutathione dehydrogenase / alcohol dehydrogenase: WHX56_06290; alcohol dehydrogenase, propanol-preferring: adhP (WHX56_27700).

The pathway described above: Glycolysis / Gluconeogenesis - Achromobacter veterisilvae
KEGG pathway avh00010
Class: Metabolism > Carbohydrate metabolism

[Modules complete in this genome]
- Glycolysis, core module involving three-carbon compounds (M00002)
- Gluconeogenesis, oxaloacetate => fructose-6P (M00003)
- Pyruvate oxidation, pyruvate => acetyl-CoA (M00307)
